Pathway: Fructose and mannose metabolism - Aquipseudomonas alcaligenes
KEGG pathway palc00051
Organism: Aquipseudomonas alcaligenes (Prokaryotes > Bacteria > other Gammaproteobacteria > Aquipseudomonas)
Projected from a reference pathway through KEGG orthologs, so not all of it need apply to this organism.
Only part of this genome's gene assignments is listed here.
Class: Metabolism > Carbohydrate metabolism

GDP-Man biosynthesis, Fru-6P => GDP-Man (module M01000, complete in this genome):
(1) D-Fructose 6-phosphate <=> D-Mannose 6-phosphate. D-Mannose 6-phosphate <=> D-Fructose 6-phosphate (R00772, EC 5.3.1.8). Catalysed by mannose-1-phosphate guanylyltransferase / mannose-6-phosphate isomerase: A0T30_02630, cpsB (A0T30_11860).
(2) D-Mannose 6-phosphate <=> D-Mannose 1-phosphate (R01818, EC 5.4.2.8). Catalysed by phosphomannomutase / phosphoglucomutase: A0T30_01015.
(3) D-Mannose 1-phosphate => GDP-mannose. GTP + D-Mannose 1-phosphate <=> Diphosphate + GDP-mannose (R00885, EC 2.7.7.13). Catalysed by mannose-1-phosphate guanylyltransferase / mannose-6-phosphate isomerase: A0T30_02630, cpsB.

GDP-D-Rha biosynthesis, GDP-Man => GDP-D-Rha (module M01018, complete in this genome):
(1) GDP-mannose => GDP-4-dehydro-6-deoxy-D-mannose. GDP-mannose <=> GDP-4-dehydro-6-deoxy-D-mannose + H2O (R00888, EC 4.2.1.47). Catalysed by GDPmannose 4,6-dehydratase: A0T30_02625.
(2) GDP-4-dehydro-6-deoxy-D-mannose <=> GDP-6-deoxy-D-mannose. GDP-6-deoxy-D-mannose + NAD+ <=> GDP-4-dehydro-6-deoxy-D-mannose + NADH + H+ (R03397, EC 1.1.1.281). Catalysed by GDP-4-dehydro-6-deoxy-D-mannose reductase: A0T30_02620. Alternatively: GDP-6-deoxy-D-mannose + NADP+ <=> GDP-4-dehydro-6-deoxy-D-mannose + NADPH + H+ (R03399, EC 1.1.1.281). Catalysed by GDP-4-dehydro-6-deoxy-D-mannose reductase: A0T30_02620.

Further reactions:
  D-Fructose => D-Fructose 6-phosphate. ATP + D-Fructose <=> ADP + D-Fructose 6-phosphate (R00760, EC 2.7.1.4). Catalysed by fructokinase: A0T30_18595.
  D-Fructose 1,6-bisphosphate => D-Fructose 6-phosphate. D-Fructose 1,6-bisphosphate + H2O <=> D-Fructose 6-phosphate + Orthophosphate (R00762, EC 3.1.3.11). Catalysed by fructose-1,6-bisphosphatase I: A0T30_04125.
  D-Fructose 1,6-bisphosphate <=> D-Glyceraldehyde 3-phosphate. D-Fructose 1,6-bisphosphate <=> Glycerone phosphate + D-Glyceraldehyde 3-phosphate (R01068, EC 4.1.2.13). Catalysed by fructose-bisphosphate aldolase, class II: A0T30_03700.
  D-Glyceraldehyde 3-phosphate <=> Glycerone phosphate (R01015, EC 5.3.1.1). Catalysed by triosephosphate isomerase (TIM): A0T30_18135.
  D-Fructose 1-phosphate <=> Glycerone phosphate + D-Glyceraldehyde (R02568, EC 4.1.2.13). Catalysed by fructose-bisphosphate aldolase, class II: A0T30_03700.
  GDP-mannose => GDP-D-mannuronate. GDP-mannose + H2O + 2 NAD+ <=> GDP-D-mannuronate + 2 NADH + 2 H+ (R00880, EC 1.1.1.132). Catalysed by GDP-mannose 6-dehydrogenase: A0T30_11805.
  GDP-D-mannuronate => (beta-D-Mannuronate)n. GDP-D-mannuronate + (beta-D-Mannuronate)n <=> (beta-D-Mannuronate)n + GDP (R08692, EC 2.4.1.33). Catalysed by mannuronan synthase: A0T30_03905, A0T30_11810; mannuronan synthase: A0T30_03900, A0T30_11815.
  (beta-D-Mannuronate)n <=> (Alginate)n (R08693, EC 5.1.3.37). Catalysed by mannuronan 5-epimerase: A0T30_03860, A0T30_11830.
  (Alginate)n <=> Oligouronide with 4-deoxy-alpha-L-erythro-hex-4-enopyranuronosyl group (R03706, EC 4.2.2.3). Catalysed by poly(beta-D-mannuronate) lyase: A0T30_03865, algL (A0T30_11855).
  L-Fuculose 1-phosphate => (S)-Lactaldehyde + Glycerone phosphate. L-Fuculose 1-phosphate <=> Glycerone phosphate + (S)-Lactaldehyde (R02262, EC 4.1.2.17). Catalysed by L-fuculose-phosphate aldolase: A0T30_19580.

Modules complete in this genome:
  GDP-Man biosynthesis, Fru-6P => GDP-Man (M01000)
  GDP-D-Rha biosynthesis, GDP-Man => GDP-D-Rha (M01018)
